Prostaglandin biosynthesis in Anseranas semipalmata

Class: Lipid metabolism. Proteins placed by automatic annotation (unreviewed entries).

Member: prostaglandin-E synthase (EC 5.3.99.3). Genes: Ptges2 (ANSSEM_R04742, A0A7K9UM18)
  prostaglandin H2 = prostaglandin E2 [RHEA:12893]
  prostaglandin H2 = (12S)-hydroxy-(5Z,8E,10E)-heptadecatrienoate + malonaldehyde [RHEA:48644]
Member. Genes: Ptgs2 (ANSSEM_R07045, A0A7K9UXC6)
  (9Z,12Z)-octadecadienoate + AH2 + O2 = (13S)-hydroxy-(9Z,11E)-octadecadienoate + A + H2O [RHEA:75451]
  (9Z,12Z)-octadecadienoate + AH2 + O2 = (13R)-hydroxy-(9Z,11E)-octadecadienoate + A + H2O [RHEA:75455]
  (9Z,12Z)-octadecadienoate + AH2 + O2 = (9S)-hydroxy-(10E,12Z)-octadecadienoate + A + H2O [RHEA:75459]
  (9Z,12Z)-octadecadienoate + AH2 + O2 = (9R)-hydroxy-(10E,12Z)-octadecadienoate + A + H2O [RHEA:75447]
Member. Genes: Ptgs1 (ANSSEM_R11780, A0A7K9VN56)
  (9Z,12Z)-octadecadienoate + AH2 + O2 = (9S)-hydroxy-(10E,12Z)-octadecadienoate + A + H2O [RHEA:75459]
  (9Z,12Z)-octadecadienoate + AH2 + O2 = (9R)-hydroxy-(10E,12Z)-octadecadienoate + A + H2O [RHEA:75447]
  (9Z,12Z)-octadecadienoate + AH2 + O2 = (13S)-hydroxy-(9Z,11E)-octadecadienoate + A + H2O [RHEA:75451]
  (9Z,12Z)-octadecadienoate + AH2 + O2 = (13R)-hydroxy-(9Z,11E)-octadecadienoate + A + H2O [RHEA:75455]
